Clusters of the STRING functional association network
Organism: Morganella morganii

Monosaccharide binding, and Fimbrial protein: AMG72344.1, AMG71228.1, AMG71229.1, AMG71230.1, AMG71231.1
Anticodon-binding domain of tRNA ligase, and arginyl-tRNA aminoacylation: leuS, metG, argS, ileS, proS
Haemagglutination activity domain, and POTRA domain, ShlB-type: AMG70327.1, AMG70924.1, AMG70925.1, AMG71829.1, AMG71830.1
Pilus, and Fimbrium biogenesis: AMG71236.1, AMG71237.1, AMG71238.1, AMG71239.1, AMG71240.1, AMG71241.1, AMG71242.1, AMG71243.1
Mixed, incl. HTH-type transcriptional regulator ArgP, and Fimbrial-type adhesion domain superfamily: AMG71332.1, AMG71333.1, AMG71334.1, AMG71335.1, AMG71336.1
Undecaprenyl-diphosphatase activity, and Fusaric acid resistance protein-like: AMG69321.1, AMG69325.1, uppP, AMG71060.1, AMG72035.1
Mixed, incl. Sodium:phosphate symporter activity, and CobW/HypB/UreG, nucleotide-binding domain: AMG68954.1, AMG68955.1, yjiA, AL531_12940, AMG72004.1, AMG72005.1
Oligosaccharide metabolic process, and Lipopolysaccharide biosynthesis: gmhA, lpxK, kdsB, htrB_3, AMG69719.1, AMG69735.1, AMG69759.1, kdsA, lpxM, spr_2, arnT, arnF, arnE, arnT-2, arnD, arnA, arnC, arnB, AMG70291.1, pagP, AMG70572.1, lpxC, lpxH, diaA, AMG71101.1, AMG71102.1, AMG71201.1, AMG71733.1, AMG71734.1, AMG71737.1, AMG72373.1, AMG71738.1, AMG71739.1, AMG71740.1, AMG71741.1, AMG71742.1, AMG71743.1, rfaD, hldE, lpxD, fabZ, lpxA, lpxB, AMG72167.1
Lipopolysaccharide biosynthesis, and Lipopolysaccharide core region metabolic process: gmhA, lpxK, kdsB, htrB_3, AMG69719.1, AMG69735.1, AMG69759.1, kdsA, lpxC, lpxH, diaA, AMG71101.1, AMG71102.1, AMG71733.1, AMG71734.1, AMG71737.1, AMG72373.1, AMG71738.1, AMG71739.1, AMG71740.1, AMG71741.1, AMG71742.1, AMG71743.1, rfaD, hldE, lpxD, fabZ, lpxA, lpxB, AMG72167.1
Lipopolysaccharide biosynthesis: gmhA, lpxK, kdsB, htrB_3, AMG69719.1, AMG69735.1, AMG69759.1, kdsA, lpxC, lpxH, diaA, AMG71101.1, AMG71102.1, AMG72373.1, AMG71738.1, AMG71739.1, AMG71742.1, AMG71743.1, rfaD, hldE, lpxD, fabZ, lpxA, lpxB, AMG72167.1
Lipopolysaccharide biosynthesis: lpxK, kdsB, kdsA, lpxC, lpxH, AMG71101.1, AMG71102.1, AMG72373.1, lpxD, fabZ, lpxA, lpxB
Lipopolysaccharide biosynthesis, and SIS domain: lpxK, kdsB, kdsA, AMG71101.1, AMG71102.1, AMG72373.1
Lipid A biosynthesis: lpxC, lpxH, lpxD, fabZ, lpxA, lpxB
Mixed, incl. Glycosyltransferase family 9 (heptosyltransferase), and GmhA/DiaA: gmhA, AMG69735.1, AMG69759.1, diaA, AMG71738.1, AMG71739.1, AMG71742.1, AMG71743.1, rfaD, hldE, AMG72167.1
GmhA/DiaA, and ADP-L-glycero-beta-D-manno-heptose metabolic process: gmhA, AMG69759.1, diaA, rfaD, hldE, AMG72167.1
Glycosyltransferase family 9 (heptosyltransferase), and Glycosyltransferase Family 4: AMG69735.1, AMG71738.1, AMG71739.1, AMG71742.1, AMG71743.1
Lipopolysaccharide core region metabolic process, and Glycosyl transferase family 2: AMG71733.1, AMG71734.1, AMG71737.1, AMG71740.1, AMG71741.1
Glycolipid metabolic process: lpxM, arnT, arnF, arnE, arnT-2, arnD, arnA, arnC, arnB, pagP, AMG70572.1, AMG71201.1
Lipid A biosynthesis: arnF, arnE, arnT-2, arnD, arnA, arnC
Glycolipid metabolic process: lpxM, arnT, pagP, AMG70572.1, AMG71201.1
Mixed, incl. Dicarboxylic acid transport, and Bacterial regulatory proteins, tetR family: marR, dcuC, AMG69621.1, AMG69833.1, AMG69834.1, AMG72250.1, mdtH, rimJ, murJ, AMG69872.1, AMG72293.1, AMG70676.1, AMG70677.1, AMG70678.1, AMG70679.1, AMG72328.1, ychN, acrR, tehA, gltS, AMG71982.1, AMG71983.1, AMG71984.1, AMG71985.1, AMG71986.1, AMG71987.1, AMG71988.1, AMG71989.1
Mixed, incl. Dicarboxylic acid transport, and Bacterial regulatory proteins, tetR family: marR, dcuC, AMG69621.1, AMG69833.1, AMG69834.1, AMG72250.1, mdtH, rimJ, murJ, AMG69872.1, AMG72293.1, AMG70676.1, AMG70677.1, AMG70678.1, AMG70679.1, AMG72328.1, ychN, acrR, tehA, gltS
Dicarboxylic acid transport, and Efflux transmembrane transporter activity: dcuC, AMG69621.1, AMG69833.1, AMG69834.1, AMG72250.1, tehA, gltS
tRNA synthetase class II core domain (G, H, P, S and T), and tRNA synthetases class I (M): serS, hisS, aspS, thrS, cysS, valS
Mixed, incl. DsrEFH-like, and TrkA-C domain: marR, AMG72293.1, AMG72328.1, ychN, acrR
Mixed, incl. WYL domain, and GTP binding: AMG71982.1, AMG71983.1, AMG71984.1, AMG71985.1, AMG71986.1
Mixed, incl. ncRNA processing, and Peptidyl-arginine modification: AMG69113.1, grxA, rlmL, AMG69384.1, AMG69385.1, AMG69386.1, AMG69387.1, AMG69394.1, tusE, mntP, minE, minD, minC, AMG69916.1, AMG69917.1, ycgM, AMG69919.1, AMG69961.1, zntB, slyB, rnt, AMG70348.1, AMG70513.1, AMG72301.1, mnmA, hflD, AMG70519.1, AMG70575.1, AMG70576.1, AMG71166.1, tusA, AMG71168.1, AMG71626.1, rsmJ, AMG71632.1, slyX, AMG71868.1, AMG71869.1, tusD, AMG71871.1, dsrH, mltA, AMG72128.1, AMG72139.1, AMG72392.1, AMG72140.1, AMG72162.1
Mixed, incl. Pseudouridine synthase activity, and Transition metal ion transmembrane transporter activity: grxA, rlmL, AMG69384.1, AMG69385.1, AMG69386.1, AMG69387.1, AMG69394.1, mntP, zntB, slyB, AMG70575.1, AMG70576.1, AMG71166.1, tusA, AMG71168.1, mltA, AMG72128.1, AMG72139.1, AMG72392.1, AMG72140.1
Mixed, incl. Pseudouridine synthase activity, and MlaD protein: grxA, rlmL, AMG69384.1, AMG69385.1, AMG69386.1, AMG69387.1, AMG69394.1, AMG70575.1, AMG70576.1, AMG71166.1, tusA, AMG71168.1, AMG72139.1, AMG72392.1, AMG72140.1
Mixed, incl. MlaD protein, and rRNA (guanine-N7)-methylation: grxA, rlmL, AMG69384.1, AMG69385.1, AMG69386.1, AMG69387.1, AMG69394.1, AMG71166.1, tusA, AMG71168.1
Mixed, incl. Fusaric acid resistance protein-like, and Glutathione disulfide oxidoreductase activity: grxA, AMG69394.1, AMG71166.1, tusA, AMG71168.1
Mixed, incl. MlaD protein, and rRNA (guanine-N7)-methylation: rlmL, AMG69384.1, AMG69385.1, AMG69386.1, AMG69387.1
Pseudouridine synthase activity, and Sugar (and other) transporter: AMG70575.1, AMG70576.1, AMG72139.1, AMG72392.1, AMG72140.1
Mixed, incl. CorA, cytoplasmic domain, and Glycine zipper 2TM domain: mntP, zntB, slyB, mltA, AMG72128.1
Mixed, incl. Sulfur relay system, and Regulation of cell cycle: tusE, minE, minD, minC, AMG69916.1, AMG69917.1, ycgM, AMG69919.1, rnt, AMG70513.1, AMG72301.1, mnmA, hflD, slyX, AMG71868.1, AMG71869.1, tusD, AMG71871.1, dsrH
Mixed, incl. Sulfur relay system, and DsrEFH-like: tusE, rnt, AMG70513.1, AMG72301.1, mnmA, hflD, slyX, AMG71868.1, AMG71869.1, tusD, AMG71871.1, dsrH
Mixed, incl. DsrE/DsrF-like family, and DsrEFH-like: tusE, mnmA, AMG71869.1, tusD, AMG71871.1, dsrH
Mixed, incl. Regulation of cell cycle, and AAA domain: minE, minD, minC, AMG69916.1, AMG69917.1, ycgM, AMG69919.1
Flagellar assembly, and Taxis: AMG69416.1, flhD, flhC, motA, motB, AMG69608.1, cheW, AMG69610.1, AMG69611.1, AMG69612.1, cheB, cheY, AMG69615.1, flhB, flhA, AL531_04335, flgM, AMG69631.1, flgB, flgC, AMG69634.1, flgE, flgF, flgG, flgH, flgI, AMG69640.1, flgK, flgL, fliR, fliQ, fliP, AMG69648.1, fliN, fliM, AMG69651.1, AMG72237.1, fliJ, fliI, fliH, fliG, fliF, fliE, fliS, AMG69666.1, AMG69667.1, AMG69668.1, fliA, AMG69669.1, rssB-2, AMG71138.1, AMG71641.1, AMG71682.1, AMG71683.1, AMG71894.1
Flagellar assembly: flhB, flhA, AL531_04335, flgM, AMG69631.1, flgB, flgC, AMG69634.1, flgE, flgF, flgG, flgH, flgI, AMG69640.1, flgK, flgL, fliR, fliQ, fliP, AMG69648.1, fliN, fliM, AMG69651.1, AMG72237.1, fliJ, fliI, fliH, fliG, fliF, fliE, fliS, AMG69666.1, AMG69667.1, AMG69668.1, fliA, AMG69669.1
